A KEGG organism pathway
Organism: Gordonia mangrovi (Prokaryotes > Bacteria > Actinomycetota > Gordonia)
Derived from the reference map by orthology, which does not show that the pathway is active here.

[Genes]
  secD (NWF22_21665): protein translocase subunit SecD [K03072]
  secF (NWF22_21670): protein translocase subunit SecF [K03074]
  secE (NWF22_04240): preprotein translocase subunit SecE [K03073]
  secG (NWF22_21950): preprotein translocase subunit SecG [K03075]
  secY (NWF22_03195): preprotein translocase subunit SecY [K03076]
  yidC (NWF22_10075): membrane protein insertase YidC [K03217]
  secA (NWF22_02945): preprotein translocase subunit SecA [K03070; EC 7.4.2.8]
  secA2 (NWF22_23450): accessory Sec system translocase SecA2 [K03070; EC 7.4.2.8]
  ftsY (NWF22_20470): signal recognition particle-docking protein FtsY [K03110]
  ffh (NWF22_20490): signal recognition particle protein [K03106; EC 3.6.5.4]
  tatA (NWF22_22390): Sec-independent protein translocase subunit TatA [K03116]
  tatB (NWF22_19425): Sec-independent protein translocase protein TatB [K03117]
  tatC (NWF22_22395): twin-arginine translocase subunit TatC [K03118]

The pathway described above: Bacterial secretion system - Gordonia mangrovi
KEGG pathway gmg03070
Class: Environmental Information Processing > Membrane transport
